Isopentenyl diphosphate biosynthesis via DXP pathway in Dissulfuribacter thermophilus

Class: Isoprenoid biosynthesis. Proteins placed by automatic annotation (unreviewed entries).

Sub-pathway: isopentenyl diphosphate from 1-deoxy-D-xylulose 5-phosphate
Step 1 of 6: 1-deoxy-D-xylulose-5-phosphate reductoisomerase (EC 1.1.1.267). Genes: dxr (DBT_0502, A0A1B9F812)
  2-C-methyl-D-erythritol 4-phosphate + NADP(+) = 1-deoxy-D-xylulose 5-phosphate + NADPH + H(+) [RHEA:13717]
Step 2 of 6: 2-C-methyl-D-erythritol 4-phosphate cytidylyltransferase (EC 2.7.7.60). Genes: ispD (DBT_1410, A0A1B9F5R5)
  2-C-methyl-D-erythritol 4-phosphate + CTP + H(+) = 4-CDP-2-C-methyl-D-erythritol + diphosphate [RHEA:13429]
Step 3 of 6: 4-(cytidine 5'-diphospho)-2-C-methyl-D-erythritol kinase (EC 2.7.1.148). Genes: ispE (DBT_1108, A0A1B9F6G3)
  4-CDP-2-C-methyl-D-erythritol + ATP = 4-CDP-2-C-methyl-D-erythritol 2-phosphate + ADP + H(+) [RHEA:18437]
Step 4 of 6: 2-C-methyl-D-erythritol 2,4-cyclodiphosphate synthase (EC 4.6.1.12). Genes: ispF (DBT_1409, A0A1B9F5T5)
  4-CDP-2-C-methyl-D-erythritol 2-phosphate = 2-C-methyl-D-erythritol 2,4-cyclic diphosphate + CMP [RHEA:23864]
Step 5 of 6: (E)-4-hydroxy-3-methylbut-2-enyl-diphosphate synthase (flavodoxin) (EC 1.17.7.3). Genes: ispG (DBT_0572, A0A1B9F879)
  (2E)-4-hydroxy-3-methylbut-2-enyl diphosphate + oxidized [flavodoxin] + H2O + 2 H(+) = 2-C-methyl-D-erythritol 2,4-cyclic diphosphate + reduced [flavodoxin] [RHEA:43604]
Step 6 of 6: 4-hydroxy-3-methylbut-2-enyl diphosphate reductase (EC 1.17.7.4). Genes: ispH (DBT_1250, A0A1B9F6J4)
  dimethylallyl diphosphate + 2 oxidized [2Fe-2S]-[ferredoxin] + H2O = (2E)-4-hydroxy-3-methylbut-2-enyl diphosphate + 2 reduced [2Fe-2S]-[ferredoxin] + 2 H(+) [RHEA:24825]
  isopentenyl diphosphate + 2 oxidized [2Fe-2S]-[ferredoxin] + H2O = (2E)-4-hydroxy-3-methylbut-2-enyl diphosphate + 2 reduced [2Fe-2S]-[ferredoxin] + 2 H(+) [RHEA:24488]
